One subsystem of 2692236.3 (emmamglass/ProbioticsAndWomensHealth), a genome-scale metabolic model of Thalassovita mangrovi: 3 reactions and 10 genes.
The model file names no subsystems; reactions are grouped by the subsystem or pathway that their identifiers have in BiGG, VMH, KEGG or MetaCyc, so a group may be only a fragment of its pathway.
Identifiers like tgl:HFZ77_04805 are KEGG genes, often of other species, which seem to stand in for this genome's matching genes.

- HMG-CoA → Acetyl-CoA + Acetoacetate in the cytosol. Hydroxymethylglutaryl Coenzyme A Lyase (EC 4.1.3.4), encoded by tgl:HFZ77_04805.
- (R)-3-Hydroxybutanoate + NAD ⇌ NADH + H+ + Acetoacetate in the cytosol. 3-Hydroxybutanoate:Nad+ Oxidoreductase, Glyoxysome (EC 1.1.1.30), encoded by tgl:HFZ77_05125 or tgl:HFZ77_06105 or tgl:HFZ77_02810 or ceh:CEW89_04075 or paur:FGL86_10765 or roh:FIU89_06235.
- Acetoacetate + Succinyl-CoA ⇌ Succinate + Acetoacetyl-CoA in the cytosol. Succinyl-Coa:Acetoacetate Coa-Transferase (EC 2.8.3.5), encoded by tgl:HFZ77_17755 or tgl:HFZ77_07370 or tgl:HFZ77_07375.

Subsystem: Synthesis and degradation of ketone bodies